Target: Flnc
Organism: Rattus norvegicus (translated from human by orthology)
Evidence: text mining, prediction, high-throughput screens or automatic expansion of pathway diagrams; not curated as such by hand
Identifier: D3ZHA0
Protein name: Filamin-C

Text-mined or predicted regulation:
1. Transcription factors without a cited paper, each regulates transcription of Flnc: A0A8I5ZMQ8, A6IHU9, Egr1 [PAZAR, DoRothEA confidence D]; A0A8I6AMA1, A6I0N3, E2f4, Foxp2, Irf9, Mbd2, Mynn, Neurod1, Smad5, Thap1, Znf740 [ReMap, DoRothEA confidence D]; Ep300 [ENCODE-distal]; Fos [HOCOMOCO, PAZAR, DoRothEA confidence C]; Zbtb7a [ENCODE-proximal]; Zfp263 [PAZAR, ReMap, DoRothEA confidence B]